Purine metabolism - Macrococcus animalis
KEGG pathway manm00230
Organism: Macrococcus animalis (Prokaryotes > Bacteria > Bacilli > Macrococcus)
Genes are placed on KEGG's reference pathway by orthology. The organism may not use every step.
Only part of this genome's gene assignments is listed here.
Class: Metabolism > Nucleotide metabolism

[De novo purine biosynthesis, PRPP + glutamine => IMP (module M00048, complete in this genome)]
1) 5-Phospho-alpha-D-ribose 1-diphosphate + L-Glutamine => 5-Phosphoribosylamine. 5-Phosphoribosylamine + Diphosphate + L-Glutamate <=> L-Glutamine + 5-Phospho-alpha-D-ribose 1-diphosphate + H2O (R01072, EC 2.4.2.14). Catalysed by amidophosphoribosyltransferase: purF (ACMGE9_01705).
2) 5-Phosphoribosylamine => 5'-Phosphoribosylglycinamide. ATP + 5-Phosphoribosylamine + Glycine <=> ADP + Orthophosphate + 5'-Phosphoribosylglycinamide (R04144, EC 6.3.4.13). Catalysed by phosphoribosylamine---glycine ligase: purD (ACMGE9_01685).
3) 5'-Phosphoribosylglycinamide => 5'-Phosphoribosyl-N-formylglycinamide. 10-Formyltetrahydrofolate + 5'-Phosphoribosylglycinamide <=> Tetrahydrofolate + 5'-Phosphoribosyl-N-formylglycinamide (R04325, EC 2.1.2.2). Catalysed by phosphoribosylglycinamide formyltransferase 1: purN (ACMGE9_01695).
4) 5'-Phosphoribosyl-N-formylglycinamide => 2-(Formamido)-N1-(5'-phosphoribosyl)acetamidine. ATP + 5'-Phosphoribosyl-N-formylglycinamide + L-Glutamine + H2O <=> ADP + Orthophosphate + 2-(Formamido)-N1-(5'-phosphoribosyl)acetamidine + L-Glutamate (R04463, EC 6.3.5.3). Catalysed by phosphoribosylformylglycinamidine synthase subunit PurS: purS (ACMGE9_01720); phosphoribosylformylglycinamidine synthase subunit PurQ / glutaminase: purQ (ACMGE9_01715); phosphoribosylformylglycinamidine synthase subunit PurL: purL (ACMGE9_01710).
5) 2-(Formamido)-N1-(5'-phosphoribosyl)acetamidine => Aminoimidazole ribotide. ATP + 2-(Formamido)-N1-(5'-phosphoribosyl)acetamidine <=> ADP + Orthophosphate + Aminoimidazole ribotide (R04208, EC 6.3.3.1). Catalysed by phosphoribosylformylglycinamidine cyclo-ligase: purM (ACMGE9_01700).
6) Aminoimidazole ribotide => 5-Carboxyamino-1-(5-phospho-D-ribosyl)imidazole. ATP + Aminoimidazole ribotide + HCO3- <=> ADP + Orthophosphate + 5-Carboxyamino-1-(5-phospho-D-ribosyl)imidazole (R07404, EC 6.3.4.18). Catalysed by 5-(carboxyamino)imidazole ribonucleotide synthase: purK (ACMGE9_01730).
7) 5-Carboxyamino-1-(5-phospho-D-ribosyl)imidazole <=> 1-(5-Phospho-D-ribosyl)-5-amino-4-imidazolecarboxylate. Reaction R07405.
8) 1-(5-Phospho-D-ribosyl)-5-amino-4-imidazolecarboxylate <=> 1-(5'-Phosphoribosyl)-5-amino-4-(N-succinocarboxamide)-imidazole. Reaction R04591.
9) 1-(5'-Phosphoribosyl)-5-amino-4-(N-succinocarboxamide)-imidazole <=> 1-(5'-Phosphoribosyl)-5-amino-4-imidazolecarboxamide. 1-(5'-Phosphoribosyl)-5-amino-4-(N-succinocarboxamide)-imidazole <=> Fumarate + 1-(5'-Phosphoribosyl)-5-amino-4-imidazolecarboxamide (R04559, EC 4.3.2.2). Catalysed by adenylosuccinate lyase: purB (ACMGE9_08805).
10) 1-(5'-Phosphoribosyl)-5-amino-4-imidazolecarboxamide => 1-(5'-Phosphoribosyl)-5-formamido-4-imidazolecarboxamide. 10-Formyltetrahydrofolate + 1-(5'-Phosphoribosyl)-5-amino-4-imidazolecarboxamide <=> Tetrahydrofolate + 1-(5'-Phosphoribosyl)-5-formamido-4-imidazolecarboxamide (R04560, EC 2.1.2.3). Catalysed by phosphoribosylaminoimidazolecarboxamide formyltransferase / IMP cyclohydrolase: purH (ACMGE9_01690).
11) 1-(5'-Phosphoribosyl)-5-formamido-4-imidazolecarboxamide <=> IMP. IMP + H2O <=> 1-(5'-Phosphoribosyl)-5-formamido-4-imidazolecarboxamide (R01127, EC 3.5.4.10). Catalysed by phosphoribosylaminoimidazolecarboxamide formyltransferase / IMP cyclohydrolase: purH.

[Deoxyribonucleotide biosynthesis, ADP/GDP/CDP/UDP => dATP/dGTP/dCTP/dUTP (module M00053, complete in this genome)]
1) ADP => dADP. dADP + Thioredoxin disulfide + H2O <=> Thioredoxin + ADP (R02017, EC 1.17.4.1). Catalysed by ribonucleoside-diphosphate reductase alpha chain: nrdE (ACMGE9_02915); ribonucleoside-diphosphate reductase beta chain: nrdF (ACMGE9_02910).
2) dADP <=> dATP. ATP + dADP <=> ADP + dATP (R01137, EC 2.7.4.6). Catalysed by nucleoside-diphosphate kinase: ndk (ACMGE9_12170).
3) New starting compound: GDP => dGDP. dGDP + Thioredoxin disulfide + H2O <=> GDP + Thioredoxin (R02019, EC 1.17.4.1). Catalysed by ribonucleoside-diphosphate reductase alpha chain: nrdE; ribonucleoside-diphosphate reductase beta chain: nrdF.
4) dGDP <=> dGTP. ATP + dGDP <=> ADP + dGTP (R01857, EC 2.7.4.6). Catalysed by nucleoside-diphosphate kinase: ndk.
5) New starting compound: CDP => dCDP. dCDP + Thioredoxin disulfide + H2O <=> Thioredoxin + CDP (R02024, EC 1.17.4.1). Catalysed by ribonucleoside-diphosphate reductase alpha chain: nrdE; ribonucleoside-diphosphate reductase beta chain: nrdF.
6) dCDP => dCTP. ATP + dCDP <=> ADP + dCTP (R02326, EC 2.7.4.6). Catalysed by nucleoside-diphosphate kinase: ndk.
7) New starting compound: UDP => dUDP. dUDP + Thioredoxin disulfide + H2O <=> Thioredoxin + UDP (R02018, EC 1.17.4.1). Catalysed by ribonucleoside-diphosphate reductase alpha chain: nrdE; ribonucleoside-diphosphate reductase beta chain: nrdF.
8) dUDP => dUTP. ATP + dUDP <=> ADP + dUTP (R02331, EC 2.7.4.6). Catalysed by nucleoside-diphosphate kinase: ndk.

[Adenine ribonucleotide biosynthesis, IMP => ADP,ATP (module M00049, complete in this genome)]
1) IMP => N6-(1,2-Dicarboxyethyl)-AMP. Reaction R01135.
2) N6-(1,2-Dicarboxyethyl)-AMP => AMP. N6-(1,2-Dicarboxyethyl)-AMP <=> Fumarate + AMP (R01083, EC 4.3.2.2). Catalysed by adenylosuccinate lyase: purB.
3) AMP <=> ADP. Reaction R00127 or R00333.
4) ADP <=> ATP. ATP + NDP <=> ADP + Nucleoside triphosphate (R00331, EC 2.7.4.6). Catalysed by nucleoside-diphosphate kinase: ndk.

[Guanine ribonucleotide biosynthesis, IMP => GDP,GTP (module M00050, partly present)]
1) IMP => Xanthosine 5'-phosphate. Reaction R01130.
2) Xanthosine 5'-phosphate => GMP. ATP + Xanthosine 5'-phosphate + Ammonia <=> AMP + Diphosphate + GMP (R01230, EC 6.3.5.2). Catalysed by GMP synthase (glutamine-hydrolysing): guaA (ACMGE9_06765). Alternatively: ATP + Xanthosine 5'-phosphate + L-Glutamine + H2O <=> AMP + Diphosphate + GMP + L-Glutamate (R01231, EC 6.3.5.2). Catalysed by GMP synthase (glutamine-hydrolysing): guaA.
3) GMP <=> GDP. ATP + GMP <=> ADP + GDP (R00332, EC 2.7.4.8). Catalysed by guanylate kinase: gmk (ACMGE9_00905).
4) GDP <=> GTP. ATP + GDP <=> ADP + GTP (R00330, EC 2.7.4.6). Catalysed by nucleoside-diphosphate kinase: ndk.

[Further reactions]
* Inosine <=> Hypoxanthine. Inosine + Orthophosphate <=> Hypoxanthine + alpha-D-Ribose 1-phosphate (R01863, EC 2.4.2.1). Catalysed by purine-nucleoside phosphorylase: deoD (ACMGE9_05710).
* Guanosine <=> Guanine. Guanosine + Orthophosphate <=> Guanine + alpha-D-Ribose 1-phosphate (R02147, EC 2.4.2.1). Catalysed by purine-nucleoside phosphorylase: deoD.
* Hypoxanthine => IMP. IMP + Diphosphate <=> Hypoxanthine + 5-Phospho-alpha-D-ribose 1-diphosphate (R01132, EC 2.4.2.8). Catalysed by hypoxanthine phosphoribosyltransferase: hpt (ACMGE9_07010).
* Adenine <=> Deoxyadenosine. Deoxyadenosine + Orthophosphate <=> Adenine + 2-Deoxy-D-ribose 1-phosphate (R02557, EC 2.4.2.1). Catalysed by purine-nucleoside phosphorylase: deoD.
* Deoxyinosine <=> Hypoxanthine. Deoxyinosine + Orthophosphate <=> Hypoxanthine + 2-Deoxy-D-ribose 1-phosphate (R02748, EC 2.4.2.1). Catalysed by purine-nucleoside phosphorylase: deoD.
* Adenosine <=> Adenine. Adenosine + Orthophosphate <=> Adenine + alpha-D-Ribose 1-phosphate (R01561, EC 2.4.2.1). Catalysed by purine-nucleoside phosphorylase: deoD.
* Xanthine => Xanthosine 5'-phosphate. Xanthosine 5'-phosphate + Diphosphate <=> Xanthine + 5-Phospho-alpha-D-ribose 1-diphosphate (R02142, EC 2.4.2.22, 2.4.2.8). Catalysed by hypoxanthine phosphoribosyltransferase: hpt; xanthine phosphoribosyltransferase: xpt (ACMGE9_06750).
* Xanthosine <=> Xanthine. Xanthosine + Orthophosphate <=> Xanthine + alpha-D-Ribose 1-phosphate (R02297, EC 2.4.2.1). Catalysed by purine-nucleoside phosphorylase: deoD.
* ATP => dATP. ATP + Formate <=> dATP + CO2 + H2O (R11634, EC 1.1.98.6). Catalysed by ribonucleoside-triphosphate reductase (formate): nrdD (ACMGE9_07555).
* GMP => IMP. IMP + Ammonia + NADP+ <=> GMP + NADPH + H+ (R01134, EC 1.7.1.7). Catalysed by GMP reductase: guaC (ACMGE9_00170).
* Guanine => GMP. GMP + Diphosphate <=> Guanine + 5-Phospho-alpha-D-ribose 1-diphosphate (R01229, EC 2.4.2.22, 2.4.2.8). Catalysed by hypoxanthine phosphoribosyltransferase: hpt; xanthine phosphoribosyltransferase: xpt.
* dGMP <=> dGDP. ATP + dGMP <=> ADP + dGDP (R02090, EC 2.7.4.8). Catalysed by guanylate kinase: gmk.
* N6-Succino-2-amino-2'-deoxyadenylate => dZMP. N6-Succino-2-amino-2'-deoxyadenylate <=> dZMP + Fumarate (R12851, EC 4.3.2.2). Catalysed by adenylosuccinate lyase: purB.
* dZMP => dZDP. dZMP + ATP <=> dZDP + ADP (R12852, EC 2.7.4.8). Catalysed by guanylate kinase: gmk.
* dZDP => dZTP. dZDP + ATP <=> dZTP + ADP (R12853, EC 2.7.4.6). Catalysed by nucleoside-diphosphate kinase: ndk.
* Deoxyguanosine <=> Guanine. Deoxyguanosine + Orthophosphate <=> Guanine + 2-Deoxy-D-ribose 1-phosphate (R01969, EC 2.4.2.1). Catalysed by purine-nucleoside phosphorylase: deoD.
* GTP => Guanosine 3'-diphosphate 5'-triphosphate. ATP + GTP <=> AMP + Guanosine 3'-diphosphate 5'-triphosphate (R00429, EC 2.7.6.5). Catalysed by GTP diphosphokinase / guanosine-3',5'-bis(diphosphate) 3'-diphosphatase: ACMGE9_11160.
* Guanosine 3'-diphosphate 5'-triphosphate <=> Guanosine 3',5'-bis(diphosphate). Guanosine 3'-diphosphate 5'-triphosphate + H2O <=> Guanosine 3',5'-bis(diphosphate) + Orthophosphate (R03409, EC 3.6.1.11, 3.6.1.40). Catalysed by exopolyphosphatase / guanosine-5'-triphosphate,3'-diphosphate pyrophosphatase: ppx (ACMGE9_09410).
* Guanosine 3',5'-bis(diphosphate) <=> GDP. Guanosine 3',5'-bis(diphosphate) + H2O <=> GDP + Diphosphate (R00336, EC 3.1.7.2). Catalysed by GTP diphosphokinase / guanosine-3',5'-bis(diphosphate) 3'-diphosphatase: ACMGE9_11160.
* GTP => dGTP. GTP + Formate <=> dGTP + CO2 + H2O (R11633, EC 1.1.98.6). Catalysed by ribonucleoside-triphosphate reductase (formate): nrdD.
* IDP <=> ITP. ATP + IDP <=> ADP + ITP (R00722, EC 2.7.4.6). Catalysed by nucleoside-diphosphate kinase: ndk.
* alpha-D-Ribose 1-phosphate <=> D-Ribose 5-phosphate (R01057, EC 5.4.2.7). Catalysed by phosphopentomutase: deoB (ACMGE9_07870).
* dIDP <=> dITP. ATP + dIDP <=> ADP + dITP (R03530, EC 2.7.4.6). Catalysed by nucleoside-diphosphate kinase: ndk.

[Modules complete in this genome]
* De novo purine biosynthesis, PRPP + glutamine => IMP (M00048)
* Adenine ribonucleotide biosynthesis, IMP => ADP,ATP (M00049)
* Deoxyribonucleotide biosynthesis, ADP/GDP/CDP/UDP => dATP/dGTP/dCTP/dUTP (M00053)
